A KEGG organism pathway
Organism: Collimonas fungivorans (Prokaryotes > Bacteria > Betaproteobacteria > Collimonas)
Genes are placed on KEGG's reference pathway by orthology. The organism may not use every step.

## Reaction sequence 1 (genes listed for only part of it)
Step 1: L-Leucine <=> 4-Methyl-2-oxopentanoate. L-Leucine + 2-Oxoglutarate <=> 4-Methyl-2-oxopentanoate + L-Glutamate (R01090, EC 2.6.1.42). Catalysed by branched-chain amino acid aminotransferase: ilvE (CFU_3789).
Step 2: 4-Methyl-2-oxopentanoate + Enzyme N6-(lipoyl)lysine => [Dihydrolipoyllysine-residue (2-methylpropanoyl)transferase] S-(3-methylbutanoyl)dihydrolipoyllysine. Reaction R07601 then R07602. No gene is listed for this step.
Step 3: [Dihydrolipoyllysine-residue (2-methylpropanoyl)transferase] S-(3-methylbutanoyl)dihydrolipoyllysine => 3-Methylbutanoyl-CoA + Enzyme N6-(dihydrolipoyl)lysine. Reaction R04097. No gene is listed for this step.
Step 4: Enzyme N6-(dihydrolipoyl)lysine => Enzyme N6-(lipoyl)lysine. Enzyme N6-(dihydrolipoyl)lysine + NAD+ <=> Enzyme N6-(lipoyl)lysine + NADH + H+ (R07618, EC 1.8.1.4). Catalysed by dihydrolipoyl dehydrogenase: odhL (CFU_1754), lpd (CFU_3556).
Step 5: From the product of step 3: 3-Methylbutanoyl-CoA => 3-Methylcrotonyl-CoA. 3-Methylbutanoyl-CoA + FAD <=> 3-Methylcrotonyl-CoA + FADH2 (R04095, EC 1.3.8.4, 1.3.8.7). Catalysed by acyl-CoA dehydrogenase: CFU_3814; isovaleryl-CoA dehydrogenase: ivd (CFU_4269).
Step 6: 3-Methylcrotonyl-CoA => 3-Methylglutaconyl-CoA. ATP + 3-Methylcrotonyl-CoA + HCO3- <=> ADP + Orthophosphate + 3-Methylglutaconyl-CoA (R04138, EC 6.4.1.4). Catalysed by 3-methylcrotonyl-CoA carboxylase alpha subunit: mccC1 (CFU_4251); 3-methylcrotonyl-CoA carboxylase beta subunit: mccB (CFU_4261).
Step 7: 3-Methylglutaconyl-CoA <=> (S)-3-Hydroxy-3-methylglutaryl-CoA. (S)-3-Hydroxy-3-methylglutaryl-CoA <=> 3-Methylglutaconyl-CoA + H2O (R02085, EC 4.2.1.18). Catalysed by methylglutaconyl-CoA hydratase: CFU_4257.
Step 8: (S)-3-Hydroxy-3-methylglutaryl-CoA => Acetoacetate. (S)-3-Hydroxy-3-methylglutaryl-CoA <=> Acetyl-CoA + Acetoacetate (R01360, EC 4.1.3.4). Catalysed by hydroxymethylglutaryl-CoA lyase: CFU_4249.

## Further reactions
L-Leucine <=> 4-Methyl-2-oxopentanoate. L-Leucine + H2O + NAD+ <=> 4-Methyl-2-oxopentanoate + Ammonia + NADH + H+ (R01088, EC 1.4.1.9). Catalysed by leucine dehydrogenase: bcd (CFU_0193).
(S)-2-Methylbutanoyl-CoA => 2-Methylbut-2-enoyl-CoA. (S)-2-Methylbutanoyl-CoA + Acceptor <=> 2-Methylbut-2-enoyl-CoA + Reduced acceptor (R03172, EC 1.3.8.7). Catalysed by acyl-CoA dehydrogenase: CFU_3814.
2-Methylbut-2-enoyl-CoA => (2S,3S)-3-Hydroxy-2-methylbutanoyl-CoA. (2S,3S)-3-Hydroxy-2-methylbutanoyl-CoA <=> 2-Methylbut-2-enoyl-CoA + H2O (R04204, EC 4.2.1.17). Catalysed by enoyl-CoA hydratase: paaF (CFU_0708); 3-hydroxyacyl-CoA dehydrogenase / enoyl-CoA hydratase / 3-hydroxybutyryl-CoA epimerase: fadB2 (CFU_1211).
(2S,3S)-3-Hydroxy-2-methylbutanoyl-CoA <=> 2-Methylacetoacetyl-CoA. (2S,3S)-3-Hydroxy-2-methylbutanoyl-CoA + NAD+ <=> 2-Methylacetoacetyl-CoA + NADH + H+ (R04203, EC 1.1.1.35). Catalysed by 3-hydroxyacyl-CoA dehydrogenase / enoyl-CoA hydratase / 3-hydroxybutyryl-CoA epimerase: fadB2.
2-Methylacetoacetyl-CoA => Propanoyl-CoA + Acetyl-CoA. Propanoyl-CoA + Acetyl-CoA <=> CoA + 2-Methylacetoacetyl-CoA (R00927, EC 2.3.1.16). Catalysed by acetyl-CoA acyltransferase: fadA (CFU_0535).
Acetyl-CoA <=> Acetoacetyl-CoA. 2 Acetyl-CoA <=> CoA + Acetoacetyl-CoA (R00238, EC 2.3.1.16, 2.3.1.9). Catalysed by acetyl-CoA C-acetyltransferase: bktB (CFU_0489), CFU_1212, CFU_3460, fadA2 (CFU_4265); acetyl-CoA acyltransferase: fadA.
2-Methylpropanoyl-CoA => 2-Methylprop-2-enoyl-CoA. 2-Methylpropanoyl-CoA + Acceptor <=> 2-Methylprop-2-enoyl-CoA + Reduced acceptor (R02661, EC 1.3.8.7). Catalysed by acyl-CoA dehydrogenase: CFU_3814.
2-Methylprop-2-enoyl-CoA => (S)-3-Hydroxyisobutyryl-CoA. 2-Methylprop-2-enoyl-CoA + H2O <=> (S)-3-Hydroxyisobutyryl-CoA (R04224, EC 4.2.1.17). Catalysed by enoyl-CoA hydratase: paaF; 3-hydroxyacyl-CoA dehydrogenase / enoyl-CoA hydratase / 3-hydroxybutyryl-CoA epimerase: fadB2.
(S)-3-Hydroxyisobutyrate <=> (S)-Methylmalonate semialdehyde. (S)-3-Hydroxyisobutyrate + NAD+ <=> (S)-Methylmalonate semialdehyde + NADH + H+ (R05066, EC 1.1.1.31). Catalysed by 3-hydroxyisobutyrate dehydrogenase: CFU_0270.
(S)-Methylmalonate semialdehyde => Methylmalonate. (S)-Methylmalonate semialdehyde + NAD+ + H2O <=> Methylmalonate + NADH + H+ (R03869, EC 1.2.1.3). Catalysed by aldehyde dehydrogenase (NAD+): CFU_0325, CFU_2195, alkH (CFU_2272).
Methylmalonate => (R)-Methylmalonyl-CoA. Methylmalonate + CoA + ATP <=> (R)-Methylmalonyl-CoA + AMP + Diphosphate (R03383, EC 6.2.1.-). Catalysed by malonyl-CoA/methylmalonyl-CoA synthetase: matB (CFU_0894).
3-Methylcrotonyl-CoA <=> 3-Hydroxyisovaleryl-CoA. 3-Hydroxyisovaleryl-CoA <=> 3-Methylcrotonyl-CoA + H2O (R04137, EC 4.2.1.17). Catalysed by enoyl-CoA hydratase: paaF; 3-hydroxyacyl-CoA dehydrogenase / enoyl-CoA hydratase / 3-hydroxybutyryl-CoA epimerase: fadB2.
Acetoacetate <=> Acetoacetyl-CoA. Succinyl-CoA + Acetoacetate <=> Succinate + Acetoacetyl-CoA (R00410, EC 2.8.3.5). Catalysed by 3-oxoacid CoA-transferase subunit A: scoA (CFU_1610); 3-oxoacid CoA-transferase subunit B: scoB (CFU_1611).
L-Valine <=> 3-Methyl-2-oxobutanoic acid. L-Valine + 2-Oxoglutarate <=> 3-Methyl-2-oxobutanoic acid + L-Glutamate (R01214, EC 2.6.1.42). Catalysed by branched-chain amino acid aminotransferase: ilvE.
L-Valine <=> 3-Methyl-2-oxobutanoic acid. L-Valine + H2O + NAD+ <=> 3-Methyl-2-oxobutanoic acid + Ammonia + NADH + H+ (R01434, EC 1.4.1.9). Catalysed by leucine dehydrogenase: bcd.
2-Methyl-3-oxopropanoate => Propanoyl-CoA. 2-Methyl-3-oxopropanoate + CoA + NAD+ <=> Propanoyl-CoA + CO2 + NADH + H+ (R00922, EC 1.2.1.27). Catalysed by malonate-semialdehyde dehydrogenase (acetylating) / methylmalonate-semialdehyde dehydrogenase: mmsA (CFU_0089), mmsA2 (CFU_2772), mmsA3 (CFU_4413).
L-Isoleucine <=> (S)-3-Methyl-2-oxopentanoic acid. L-Isoleucine + 2-Oxoglutarate <=> (S)-3-Methyl-2-oxopentanoic acid + L-Glutamate (R02199, EC 2.6.1.42). Catalysed by branched-chain amino acid aminotransferase: ilvE.
L-3-Aminoisobutanoate <=> (S)-Methylmalonate semialdehyde. L-Alanine + (S)-Methylmalonate semialdehyde <=> Pyruvate + L-3-Aminoisobutanoate (R04187, EC 2.6.1.18). Catalysed by beta-alanine--pyruvate transaminase: aptA (CFU_0091), CFU_3439.

## Compounds on the reference map, across all species
Acetyl-CoA; Thiamin diphosphate; Succinyl-CoA; Propanoyl-CoA; L-Leucine; 3-Methyl-2-oxobutanoic acid; Acetoacetate; L-Valine; 4-Methyl-2-oxopentanoate; Acetoacetyl-CoA; 2-Methyl-3-oxopropanoate; (S)-3-Hydroxy-3-methylglutaryl-CoA; L-Isoleucine; 2-Methylpropanoyl-CoA; (S)-3-Methyl-2-oxopentanoic acid; (S)-Methylmalonyl-CoA; (R)-3-Amino-2-methylpropanoate; (R)-Methylmalonyl-CoA; Methylmalonate; 3-Methylbutanoyl-CoA; 3-Methylcrotonyl-CoA; 3-Methylglutaconyl-CoA; L-3-Aminoisobutanoate; 2-Methylacetoacetyl-CoA; 2-Methylbut-2-enoyl-CoA; 2-Methylprop-2-enoyl-CoA; (2S,3S)-3-Hydroxy-2-methylbutanoyl-CoA; Branched chain fatty acid; 3-Hydroxyisovaleryl-CoA; (S)-3-Hydroxyisobutyryl-CoA; (S)-3-Hydroxyisobutyrate; (S)-Methylmalonate semialdehyde; Enzyme N6-(lipoyl)lysine; Enzyme N6-(dihydrolipoyl)lysine; 3-Methyl-1-hydroxybutyl-ThPP; [Dihydrolipoyllysine-residue (2-methylpropanoyl)transferase] S-(3-methylbutanoyl)dihydrolipoyllysine; 2-Methyl-1-hydroxypropyl-ThPP; [Dihydrolipoyllysine-residue (2-methylpropanoyl)transferase] S-(2-methylpropanoyl)dihydrolipoyllysine; 2-Methyl-1-hydroxybutyl-ThPP; [Dihydrolipoyllysine-residue (2-methylpropanoyl)transferase] S-(2-methylbutanoyl)dihydrolipoyllysine; (S)-2-Methylbutanoyl-CoA; 3-Hydroxyisovalerate

This pathway is Valine, leucine and isoleucine degradation - Collimonas fungivorans.
KEGG pathway cfu00280
Class: Metabolism > Amino acid metabolism

## Related pathways
Citrate cycle (TCA cycle); Pyrimidine metabolism; Valine, leucine and isoleucine biosynthesis; Propanoate metabolism; Terpenoid backbone biosynthesis
